A KEGG organism pathway
Organism: Papaver somniferum (opium poppy) (Eukaryotes > Plants > Eudicots > Poppy family)
The steps and any description are KEGG's general ones. This genome's genes are matched to them by orthology.

## Reaction sequence 1
(1) L-Aspartate => Iminoaspartate. L-Aspartate + Oxygen <=> Iminoaspartate + Hydrogen peroxide (R00481, EC 1.4.3.16). Catalysed by L-aspartate oxidase: 113300045, 113318236.
(2) Iminoaspartate => Quinolinate. Quinolinate + 2 H2O + Orthophosphate <=> Iminoaspartate + Glycerone phosphate (R04292, EC 2.5.1.72). Catalysed by quinolinate synthase: 113299495, 113341984.
(3) Quinolinate => Nicotinate D-ribonucleotide. Nicotinate D-ribonucleotide + Diphosphate + CO2 <=> Quinolinate + 5-Phospho-alpha-D-ribose 1-diphosphate (R03348, EC 2.4.2.19). Catalysed by nicotinate-nucleotide pyrophosphorylase (carboxylating): 113310050, 113320837.
(4) Nicotinate D-ribonucleotide <=> Deamino-NAD+. ATP + Nicotinate D-ribonucleotide <=> Diphosphate + Deamino-NAD+ (R03005, EC 2.7.7.1, 2.7.7.18). Catalysed by nicotinamide mononucleotide adenylyltransferase: 113294681, 113319177, 113358924.
(5) Deamino-NAD+ => NAD+. ATP + Deamino-NAD+ + L-Glutamine + H2O <=> AMP + Diphosphate + NAD+ + L-Glutamate (R00257, EC 6.3.5.1). Catalysed by NAD+ synthase (glutamine-hydrolysing): 113307724, 113283605, 113351661, 113356798.

## Further reactions
* Nicotinate D-ribonucleotide <=> Nicotinate. Nicotinate D-ribonucleotide + Diphosphate + ADP + Orthophosphate <=> Nicotinate + 5-Phospho-alpha-D-ribose 1-diphosphate + ATP + H2O + H+ (R01724, EC 6.3.4.21). Catalysed by nicotinate phosphoribosyltransferase: 113289534, 113297985.
* Nicotinate D-ribonucleotide => Nicotinate D-ribonucleoside. Nicotinate D-ribonucleotide + H2O <=> Nicotinate D-ribonucleoside + Orthophosphate (R03346, EC 3.1.3.5, 3.1.3.-). Catalysed by 5'-nucleotidase: 113320210; 5'/3'-nucleotidase: 113333299, 113318309, 113295615; pyrimidine and pyridine-specific 5'-nucleotidase: 113347083, 113332629.
* Nicotinate D-ribonucleoside => Nicotinate. Nicotinate D-ribonucleoside + H2O <=> Nicotinate + D-Ribose (R10046, EC 3.2.2.3). Catalysed by uridine nucleosidase: 113319804, 113321759, 113314130, 113329432.
* Deamino-NAD+ => Nicotinate D-ribonucleotide. Deamino-NAD+ + H2O <=> AMP + Nicotinate D-ribonucleotide (R03004, EC 3.6.1.22, 3.6.1.9). Catalysed by ectonucleotide pyrophosphatase/phosphodiesterase family member 1/3: 113295221; NAD+ diphosphatase: 113340999, 113355709; ADP-ribose/NAD+ diphosphatase: 113311066, 113298536, 113302071, 113288180.
* NAD+ => Nicotinamide D-ribonucleotide. NAD+ + H2O <=> AMP + Nicotinamide D-ribonucleotide (R00103, EC 3.6.1.22, 3.6.1.9). Catalysed by ectonucleotide pyrophosphatase/phosphodiesterase family member 1/3: 113295221; NAD+ diphosphatase: 113340999, 113355709; ADP-ribose/NAD+ diphosphatase: 113311066, 113298536, 113302071, 113288180.
* Nicotinamide D-ribonucleotide <=> NAD+. ATP + Nicotinamide D-ribonucleotide <=> Diphosphate + NAD+ (R00137, EC 2.7.7.1, 2.7.7.18). Catalysed by nicotinamide mononucleotide adenylyltransferase: 113294681, 113319177, 113358924.
* NAD+ => NADP+. ATP + NAD+ <=> ADP + NADP+ (R00104, EC 2.7.1.23). Catalysed by NAD+ kinase: 113322403, 113346309, 113287469, 113309706, 113309489, 113356426.
* NAD+ => Nicotinamide. NAD+ + Histone N6-acetyl-L-lysine + H2O <=> Nicotinamide + Histone-L-lysine + O-Acetyl-ADP-ribose + H+ (R10633, EC 2.3.1.286). Catalysed by NAD-dependent protein deacetylase/lipoamidase sirtuin 4: 113287381, 113309367; NAD-dependent protein deacetylase sirtuin 6: 113288177, 113302054.
* NAD+ => Nicotinamide. NAD+ + Protein N6-acetyl-L-lysine + H2O <=> Nicotinamide + Protein lysine + O-Acetyl-ADP-ribose + H+ (R10634, EC 2.3.1.286). Catalysed by NAD-dependent protein deacetylase/lipoamidase sirtuin 4: 113287381, 113309367; NAD-dependent protein deacetylase sirtuin 6: 113288177, 113302054.
* Nicotinamide D-ribonucleotide => Nicotinamide-beta-riboside. Nicotinamide D-ribonucleotide + H2O <=> Nicotinamide-beta-riboside + Orthophosphate (R02323, EC 3.1.3.5, 3.1.3.-). Catalysed by 5'-nucleotidase: 113320210; 5'/3'-nucleotidase: 113333299, 113318309, 113295615; pyrimidine and pyridine-specific 5'-nucleotidase: 113347083, 113332629.
* Nicotinamide-beta-riboside => Nicotinamide. Nicotinamide-beta-riboside + H2O <=> Nicotinamide + D-Ribose (R01273, EC 3.2.2.3). Catalysed by uridine nucleosidase: 113319804, 113321759, 113314130, 113329432.

## Compounds on the reference map, across all species
NAD+; NADP+; Pyruvate; Succinate; L-Aspartate; Glycerone phosphate; Fumarate; Nicotinamide; Propanoate; Succinate semialdehyde; Nicotinate; 4-Aminobutanoate; Nicotinamide D-ribonucleotide; Nicotine; Deamino-NAD+; 2,3-Dimethylmaleate; 6-Hydroxynicotinate; (S)-6-Hydroxynicotine; 2,5-Dihydroxypyridine; Nicotinate D-ribonucleotide; 6-Hydroxypseudooxynicotine; Maleic acid; Maleamate; Methylitaconate; 1-Methylnicotinamide; 2-Methyleneglutarate; (R)-6-Hydroxynicotine; 2,6-Dihydroxypyridine; Nicotinamide-beta-riboside; 2,3,6-Trihydroxypyridine; (2R,3S)-2,3-Dimethylmalate; Quinolinate; 6-Oxo-1,4,5,6-tetrahydronicotinate; Nicotinurate; Iminoaspartate; Nicotinate D-ribonucleoside; N1-Methyl-2-pyridone-5-carboxamide; N1-Methyl-4-pyridone-5-carboxamide; 1-Methylpyrrolinium; 2,6-Dihydroxynicotinate; 2,6-Dihydroxypseudooxynicotine; 4-Methylaminobutyrate; 2,6-Dihydroxy-N-methylmyosmine; Blue pigment; 2-Formylglutarate; (R)-Nicotine; (S)-2-(Hydroxymethyl)glutarate; N-Formylmaleamic acid; 4-Oxo-1-(3-pyridyl)-1-butanone; 3-Succinoylpyridine; 6-Hydroxy-3-succinoylpyridine; Pseudooxynicotine; 3,3'-Bipyridine-2,2',5,5',6,6'-hexol; 5-(N-Methyl-4,5-dihydro-1H-pyrrol-2-yl)pyridin-2-ol; N-Methylmyosmine

This pathway is Nicotinate and nicotinamide metabolism - Papaver somniferum (opium poppy).
KEGG pathway psom00760
Class: Metabolism > Metabolism of cofactors and vitamins

## Modules complete in this genome
* NAD biosynthesis, aspartate => quinolinate => NAD (M00115)

## Related pathways
* Citrate cycle (TCA cycle); Alanine, aspartate and glutamate metabolism; Tryptophan metabolism; Pyruvate metabolism; C5-Branched dibasic acid metabolism; Tropane, piperidine and pyridine alkaloid biosynthesis
